Dorso-ventral axis formation - Maniola jurtina (meadow brown)
KEGG pathway mju04320
Organism: Maniola jurtina (meadow brown) (Eukaryotes > Animals > Insects > Lepidoptera)
Genes are placed on KEGG's reference pathway by orthology. The organism may not use every step.
Class: Organismal Systems > Development and regeneration

Interactions and regulation (reference wiring, genes placed by orthology)
  aos inhibits Egfr.
  Egfr activates drk.
  Sos binds drk.
  Ras85D binds drk.
  Ras85D activates raf.
  raf phosphorylates Dsor1.
  Dsor1 phosphorylates rl.
  rl phosphorylates pnt.
  rl inhibits aop.
  pnt inhibits br.

Genes
  Egfr (123880685): epidermal growth factor receptor isoform X1 [K04361; EC 2.7.10.1]
  drk (123871930): growth factor receptor-bound protein 2 [K04364]
  Sos (123870732): protein son of sevenless-like isoform X1 [K03099]
  Ras85D (123874305): GTPase HRas [K07827]
  raf (123864347): raf homolog serine/threonine-protein kinase Raf isoform X1 [K04365; EC 2.7.11.1]
  Dsor1 (123874657): dual specificity mitogen-activated protein kinase kinase dSOR1 [K04368; EC 2.7.12.2]
  rl (123880947): mitogen-activated protein kinase 1 [K04371; EC 2.7.11.24]
  aop (123866299): ets DNA-binding protein pokkuri [K03211]
  pnt (123875157): transforming protein p54/c-ets-1-like isoform X1 [K02678]
  br (123872319): broad-complex core protein isoform X1 [K02174]
  aos (123874435): protein giant-lens [K02104]
  N (123864416): neurogenic locus Notch protein isoform X1 [K02599]
  _Bre3 (123866086): beta-1,4-mannosyltransferase egh isoform X1 [K02359; EC 2.4.1.-]
  123871965: beta-1,3-galactosyltransferase brn-like isoform X1 [K02175; EC 2.4.1.62, 2.4.1.-]
  orb (123868730): uncharacterized protein LOC123868730 isoform X1 [K02602]
  orb2 (123879574): cytoplasmic polyadenylation element-binding protein 2-like isoform X1 [K02602]
  aub (123869797): piwi-like protein Siwi [K02156]
  Ago3 (123873555): piwi-like protein Ago3 [K02156]
  sqd (123869244): RNA-binding protein squid isoform X1 [K03102]
  123869709: CUGBP Elav-like family member 1 isoform X1 [K02177]
  spir (123865947): protein spire isoform X1 [K02098]
